A KEGG organism pathway
Organism: Aquila chrysaetos chrysaetos (golden eagle) (Eukaryotes > Animals > Birds > Accipitriformes)
Derived from the reference map by orthology, which does not show that the pathway is active here.

[Reaction sequence 1]
1. 1-Phosphatidyl-D-myo-inositol => 1-Phosphatidyl-1D-myo-inositol 4-phosphate. ATP + 1-Phosphatidyl-D-myo-inositol <=> ADP + 1-Phosphatidyl-1D-myo-inositol 4-phosphate (R03361, EC 2.7.1.67). Catalysed by phosphatidylinositol 4-kinase A: PI4KA (115345427); phosphatidylinositol 4-kinase type 2: PI4K2B (115339092), PI4K2A (115348379); phosphatidylinositol 4-kinase B: PI4KB (115345536).
2. 1-Phosphatidyl-1D-myo-inositol 4-phosphate => 1-Phosphatidyl-D-myo-inositol 4,5-bisphosphate. ATP + 1-Phosphatidyl-1D-myo-inositol 4-phosphate <=> ADP + 1-Phosphatidyl-D-myo-inositol 4,5-bisphosphate (R03469, EC 2.7.1.68). Catalysed by 1-phosphatidylinositol-4-phosphate 5-kinase: PIP5K1B (115336472), PIP5K1A (115345542), PIP5K1C (115348832).
3. 1-Phosphatidyl-D-myo-inositol 4,5-bisphosphate => D-myo-Inositol 1,4,5-trisphosphate. 1-Phosphatidyl-D-myo-inositol 4,5-bisphosphate + H2O <=> D-myo-Inositol 1,4,5-trisphosphate + 1,2-Diacyl-sn-glycerol (R03435, EC 3.1.4.11). Catalysed by phosphatidylinositol phospholipase C, gamma-1: PLCG1 (115339114), 115340577; phosphatidylinositol phospholipase C, delta: PLCD1 (115338844), PLCD4 (115342634), PLCD3 (115344553); phosphatidylinositol phospholipase C, beta: PLCB4 (115344237), PLCB1 (115344678), PLCB2 (115351830); phosphatidylinositol phospholipase C, gamma-2: PLCG2 (115345998); phosphatidylinositol phospholipase C, epsilon: PLCE1 (115348012); phosphatidylinositol phospholipase C, zeta: PLCZ1 (115352569); phosphatidylinositol phospholipase C, eta: PLCH2 (115343218), PLCH1 (115347103).
4. D-myo-Inositol 1,4,5-trisphosphate => 1D-myo-Inositol 1,3,4,5-tetrakisphosphate. ATP + D-myo-Inositol 1,4,5-trisphosphate <=> ADP + 1D-myo-Inositol 1,3,4,5-tetrakisphosphate (R03433, EC 2.7.1.127). Catalysed by 1D-myo-inositol-triphosphate 3-kinase: ITPKB (115350219), ITPKA (115351308).

[Reaction sequence 2]
1. 1D-myo-Inositol 1,3,4,5-tetrakisphosphate => 1D-myo-Inositol 1,3,4-trisphosphate. 1D-myo-Inositol 1,3,4,5-tetrakisphosphate + H2O <=> 1D-myo-Inositol 1,3,4-trisphosphate + Orthophosphate (R03430, EC 3.1.3.56). Catalysed by inositol polyphosphate 5-phosphatase INPP5A: INPP5A (115348316); inositol polyphosphate 5-phosphatase INPP5J/K: INPP5J (115345647), INPP5K (115346772).
2. 1D-myo-Inositol 1,3,4-trisphosphate => D-myo-Inositol 3,4-bisphosphate. 1D-myo-Inositol 1,3,4-trisphosphate + H2O <=> D-myo-Inositol 3,4-bisphosphate + Orthophosphate (R03427, EC 3.1.3.57). Catalysed by inositol polyphosphate 1-phosphatase: INPP1 (115350877).
3. D-myo-Inositol 3,4-bisphosphate => 1D-myo-Inositol 3-phosphate. D-myo-Inositol 3,4-bisphosphate + H2O <=> 1D-myo-Inositol 3-phosphate + Orthophosphate (R04372, EC 3.1.3.66). Catalysed by inositol polyphosphate-4-phosphatase: INPP4A (115334512), INPP4B (115342271).
4. 1D-myo-Inositol 3-phosphate => myo-Inositol. 1D-myo-Inositol 3-phosphate + H2O <=> myo-Inositol + Orthophosphate (R01187, EC 3.1.3.25). Catalysed by myo-inositol-1(or 4)-monophosphatase: IMPA1 (115340126), IMPA2 (115340479).

[Reaction sequence 3]
1. 1D-myo-Inositol 1,3,4-trisphosphate => 1D-myo-Inositol 1,3,4,6-tetrakisphosphate. ATP + 1D-myo-Inositol 1,3,4-trisphosphate <=> ADP + 1D-myo-Inositol 1,3,4,6-tetrakisphosphate (R03429, EC 2.7.1.159). Catalysed by inositol-1,3,4-trisphosphate 5/6-kinase / inositol-tetrakisphosphate 1-kinase: ITPK1 (115349380).
2. 1D-myo-Inositol 1,3,4,6-tetrakisphosphate => 1D-myo-Inositol 1,3,4,5,6-pentakisphosphate. ATP + 1D-myo-Inositol 1,3,4,6-tetrakisphosphate <=> ADP + 1D-myo-Inositol 1,3,4,5,6-pentakisphosphate (R03478, EC 2.7.1.140). Catalysed by inositol-polyphosphate multikinase: IPMK (115347884).
3. 1D-myo-Inositol 1,3,4,5,6-pentakisphosphate => Phytic acid. Phytic acid + ADP <=> 1D-myo-Inositol 1,3,4,5,6-pentakisphosphate + ATP (R05202, EC 2.7.1.158). Catalysed by inositol-pentakisphosphate 2-kinase: IPPK (115333242).

[Further reactions]
* 1-Phosphatidyl-D-myo-inositol => Inositol 1-phosphate. 1-Phosphatidyl-D-myo-inositol + H2O <=> Inositol 1-phosphate + 1,2-Diacyl-sn-glycerol (R03332, EC 3.1.4.11, 4.6.1.13). Catalysed by phosphatidylinositol phospholipase C, gamma-1: PLCG1, 115340577; 1-phosphatidylinositol phosphodiesterase: 115348685; phosphatidylinositol phospholipase C, delta: PLCD1, PLCD4, PLCD3; phosphatidylinositol phospholipase C, beta: PLCB4, PLCB1, PLCB2; phosphatidylinositol phospholipase C, gamma-2: PLCG2; phosphatidylinositol phospholipase C, epsilon: PLCE1; phosphatidylinositol phospholipase C, zeta: PLCZ1; phosphatidylinositol phospholipase C, eta: PLCH2, PLCH1.
* Inositol 1-phosphate => myo-Inositol. Inositol 1-phosphate + H2O <=> myo-Inositol + Orthophosphate (R01185, EC 3.1.3.25). Catalysed by myo-inositol-1(or 4)-monophosphatase: IMPA1, IMPA2.
* 3-Oxopropanoate => Acetyl-CoA. 3-Oxopropanoate + CoA + NAD+ <=> Acetyl-CoA + CO2 + NADH + H+ (R00705, EC 1.2.1.18, 1.2.1.27). Catalysed by malonate-semialdehyde dehydrogenase (acetylating) / methylmalonate-semialdehyde dehydrogenase: ALDH6A1 (115352741).
* 3-Oxopropanoate => Acetyl-CoA. 3-Oxopropanoate + CoA + NADP+ <=> Acetyl-CoA + CO2 + NADPH + H+ (R00706, EC 1.2.1.18). Catalysed by malonate-semialdehyde dehydrogenase (acetylating) / methylmalonate-semialdehyde dehydrogenase: ALDH6A1.
* Glycerone phosphate => D-Glyceraldehyde 3-phosphate. D-Glyceraldehyde 3-phosphate <=> Glycerone phosphate (R01015, EC 5.3.1.1). Catalysed by triosephosphate isomerase (TIM): TPI1 (115344002).
* myo-Inositol => D-Glucuronate. myo-Inositol + Oxygen <=> D-Glucuronate + H2O (R01184, EC 1.13.99.1). Catalysed by inositol oxygenase: MIOX (115342253).
* 1-Phosphatidyl-D-myo-inositol => 1-Phosphatidyl-1D-myo-inositol 3-phosphate. ATP + 1-Phosphatidyl-D-myo-inositol <=> ADP + 1-Phosphatidyl-1D-myo-inositol 3-phosphate (R03362, EC 2.7.1.137, 2.7.1.154). Catalysed by phosphatidylinositol 3-kinase: PIK3C3 (115336743); phosphatidylinositol-4-phosphate 3-kinase: PIK3C2B (115335244), PIK3C2A (115351797), PIK3C2G (115352825).
* 1-Phosphatidyl-1D-myo-inositol 3-phosphate => 1-Phosphatidyl-D-myo-inositol. 1-Phosphatidyl-1D-myo-inositol 3-phosphate + H2O <=> 1-Phosphatidyl-D-myo-inositol + Orthophosphate (R03363, EC 3.1.3.64, 3.1.3.67). Catalysed by myotubularin: MTM1 (115333756); phosphatidylinositol-3,4,5-trisphosphate 3-phosphatase and dual-specificity protein phosphatase PTEN: PTEN (115348120).
* Phosphatidylinositol-3,4,5-trisphosphate => 1-Phosphatidyl-D-myo-inositol 4,5-bisphosphate. Phosphatidylinositol-3,4,5-trisphosphate + H2O <=> 1-Phosphatidyl-D-myo-inositol 4,5-bisphosphate + Orthophosphate (R04513, EC 3.1.3.67). Catalysed by phosphatidylinositol-3,4,5-trisphosphate 3-phosphatase and dual-specificity protein phosphatase PTEN: PTEN.
* 1-Phosphatidyl-D-myo-inositol 4,5-bisphosphate => 1-Phosphatidyl-1D-myo-inositol 4-phosphate. 1-Phosphatidyl-D-myo-inositol 4,5-bisphosphate + H2O <=> 1-Phosphatidyl-1D-myo-inositol 4-phosphate + Orthophosphate (R04404, EC 3.1.3.36). Catalysed by inositol polyphosphate 5-phosphatase INPP5B/F: OCRL (115333738), INPP5B (115351962); inositol polyphosphate 5-phosphatase INPP5E: INPP5E (115335480); synaptojanin: SYNJ1 (115343487), SYNJ2 (115344877).
* 1-Phosphatidyl-1D-myo-inositol 4-phosphate => 1-Phosphatidyl-1D-myo-inositol 3,4-bisphosphate. ATP + 1-Phosphatidyl-1D-myo-inositol 4-phosphate <=> ADP + 1-Phosphatidyl-1D-myo-inositol 3,4-bisphosphate (R05795, EC 2.7.1.154). Catalysed by phosphatidylinositol-4-phosphate 3-kinase: PIK3C2B, PIK3C2A, PIK3C2G.
* 1-Phosphatidyl-1D-myo-inositol 3,4-bisphosphate => 1-Phosphatidyl-1D-myo-inositol 3-phosphate. 1-Phosphatidyl-1D-myo-inositol 3,4-bisphosphate + H2O <=> 1-Phosphatidyl-1D-myo-inositol 3-phosphate + Orthophosphate (R07299, EC 3.1.3.66). Catalysed by inositol polyphosphate-4-phosphatase: INPP4A, INPP4B.
* 1-Phosphatidyl-1D-myo-inositol 3-phosphate => 1-Phosphatidyl-1D-myo-inositol 3,5-bisphosphate. ATP + 1-Phosphatidyl-1D-myo-inositol 3-phosphate <=> ADP + 1-Phosphatidyl-1D-myo-inositol 3,5-bisphosphate (R05802, EC 2.7.1.150). Catalysed by 1-phosphatidylinositol-3-phosphate 5-kinase: PIKFYVE (115343421).
* 1-Phosphatidyl-1D-myo-inositol 3,5-bisphosphate => 1-Phosphatidyl-1D-myo-inositol 5-phosphate. 1-Phosphatidyl-1D-myo-inositol 3,5-bisphosphate + H2O <=> 1-Phosphatidyl-1D-myo-inositol 5-phosphate + Orthophosphate (R10928, EC 3.1.3.95). Catalysed by myotubularin: MTM1; myotubularin-related protein 1/2: MTMR1 (115333755), MTMR2 (115353204); myotubularin-related protein 3/4: MTMR3 (115346633), MTMR4 (115346727); myotubularin-related protein 6/7/8: MTMR8 (115333632), MTMR7 (115342328), MTMR6 (115353302); myotubularin-related protein 14: MTMR14 (115353664).
* 1-Phosphatidyl-1D-myo-inositol 5-phosphate => 1-Phosphatidyl-D-myo-inositol 4,5-bisphosphate. ATP + 1-Phosphatidyl-1D-myo-inositol 5-phosphate <=> ADP + 1-Phosphatidyl-D-myo-inositol 4,5-bisphosphate (R05803, EC 2.7.1.149). Catalysed by 1-phosphatidylinositol-5-phosphate 4-kinase: PIP4K2C (115338527), PIP4K2A (115339349), PIP4K2B (115344862).
* 1-Phosphatidyl-D-myo-inositol 4,5-bisphosphate => Phosphatidylinositol-3,4,5-trisphosphate. ATP + 1-Phosphatidyl-D-myo-inositol 4,5-bisphosphate <=> ADP + Phosphatidylinositol-3,4,5-trisphosphate (R04545, EC 2.7.1.153). Catalysed by phosphatidylinositol-4,5-bisphosphate 3-kinase catalytic subunit alpha/beta/delta: PIK3CD (115342450), PIK3CB (115347173), PIK3CA (115347305); phosphatidylinositol-4,5-bisphosphate 3-kinase catalytic subunit gamma: PIK3CG (115341839).
* Phosphatidylinositol-3,4,5-trisphosphate => 1-Phosphatidyl-1D-myo-inositol 3,4-bisphosphate. Phosphatidylinositol-3,4,5-trisphosphate + H2O <=> 1-Phosphatidyl-1D-myo-inositol 3,4-bisphosphate + Orthophosphate (R09827, EC 3.1.3.36, 3.1.3.86). Catalysed by inositol polyphosphate 5-phosphatase INPP5B/F: OCRL, INPP5B; phosphatidylinositol-3,4,5-trisphosphate 5-phosphatase 1: INPP5D (115347182); phosphatidylinositol-3,4,5-trisphosphate 5-phosphatase 2: 115333884, INPPL1 (115353511); inositol polyphosphate 5-phosphatase INPP5E: INPP5E; synaptojanin: SYNJ1, SYNJ2.
* 1-Phosphatidyl-1D-myo-inositol 3,5-bisphosphate => 1-Phosphatidyl-1D-myo-inositol 3-phosphate. 1-Phosphatidyl-1D-myo-inositol 3,5-bisphosphate + H2O <=> 1-Phosphatidyl-1D-myo-inositol 3-phosphate + Orthophosphate (R12124, EC 3.1.3.-). Catalysed by phosphatidylinositol 3,5-bisphosphate 5-phosphatase: FIG4 (115338653).
* 1-Phosphatidyl-1D-myo-inositol 4-phosphate => 1-Phosphatidyl-D-myo-inositol. 1-Phosphatidyl-1D-myo-inositol 4-phosphate + H2O <=> 1-Phosphatidyl-D-myo-inositol + Orthophosphate (R11680, EC 3.1.3.-). Catalysed by phosphatidylinositol 4-phosphatase: SACM1L (115339945); phosphatidylinositol 4-phosphatase: INPP5F (115348188).
* D-myo-Inositol 1,4,5-trisphosphate => 1D-myo-Inositol 1,4-bisphosphate. D-myo-Inositol 1,4,5-trisphosphate + H2O <=> 1D-myo-Inositol 1,4-bisphosphate + Orthophosphate (R03394, EC 3.1.3.56). Catalysed by inositol polyphosphate 5-phosphatase INPP5A: INPP5A; inositol polyphosphate 5-phosphatase INPP5J/K: INPP5J, INPP5K.
* 1D-myo-Inositol 1,4-bisphosphate => myo-Inositol 4-phosphate. 1D-myo-Inositol 1,4-bisphosphate + H2O <=> myo-Inositol 4-phosphate + Orthophosphate (R03393, EC 3.1.3.57). Catalysed by inositol polyphosphate 1-phosphatase: INPP1.
* myo-Inositol 4-phosphate => myo-Inositol. myo-Inositol 4-phosphate + H2O <=> myo-Inositol + Orthophosphate (R01186, EC 3.1.3.25). Catalysed by myo-inositol-1(or 4)-monophosphatase: IMPA1, IMPA2.
* D-myo-Inositol 1,4,5-trisphosphate => 1D-myo-Inositol 1,4,5,6-tetrakisphosphate. ATP + D-myo-Inositol 1,4,5-trisphosphate <=> ADP + 1D-myo-Inositol 1,4,5,6-tetrakisphosphate (R05800, EC 2.7.1.151). Catalysed by inositol-polyphosphate multikinase: IPMK.
* 1D-myo-Inositol 1,4,5,6-tetrakisphosphate => 1D-myo-Inositol 1,3,4,5,6-pentakisphosphate. ATP + 1D-myo-Inositol 1,4,5,6-tetrakisphosphate <=> ADP + 1D-myo-Inositol 1,3,4,5,6-pentakisphosphate (R05801, EC 2.7.1.151). Catalysed by inositol-polyphosphate multikinase: IPMK.
* 1D-myo-Inositol 1,3,4,5-tetrakisphosphate => D-myo-Inositol 1,4,5-trisphosphate. 1D-myo-Inositol 1,3,4,5-tetrakisphosphate + H2O <=> D-myo-Inositol 1,4,5-trisphosphate + Orthophosphate (R03434, EC 3.1.3.62). Catalysed by multiple inositol-polyphosphate phosphatase / 2,3-bisphosphoglycerate 3-phosphatase: MINPP1 (115348302).
* 1D-myo-Inositol 1,3,4-trisphosphate => 1D-myo-Inositol 1,3,4,5-tetrakisphosphate. ATP + 1D-myo-Inositol 1,3,4-trisphosphate <=> ADP + 1D-myo-Inositol 1,3,4,5-tetrakisphosphate (R03428, EC 2.7.1.159). Catalysed by inositol-1,3,4-trisphosphate 5/6-kinase / inositol-tetrakisphosphate 1-kinase: ITPK1.
* Phytic acid => 1-Diphosinositol pentakisphosphate. ATP + Phytic acid <=> ADP + 1-Diphosinositol pentakisphosphate (R05799, EC 2.7.4.24). Catalysed by inositol-hexakisphosphate/diphosphoinositol-pentakisphosphate 1-kinase: PPIP5K2 (115336609), PPIP5K1 (115341460).
* 1-Diphosinositol pentakisphosphate => 1D-myo-Inositol 1,5-bis(diphosphate) 2,3,4,6-tetrakisphosphate. ATP + 1-Diphosinositol pentakisphosphate <=> ADP + 1D-myo-Inositol 1,5-bis(diphosphate) 2,3,4,6-tetrakisphosphate (R10548, EC 2.7.4.21). Catalysed by inositol-hexakisphosphate 5-kinase: IP6K1 (115333246), IP6K3 (115334773), IP6K2 (115353683).
* Phytic acid => 5-PP-InsP5. ATP + Phytic acid <=> ADP + 5-PP-InsP5 (R09087, EC 2.7.4.21). Catalysed by inositol-hexakisphosphate 5-kinase: IP6K1, IP6K3, IP6K2.
* 5-PP-InsP5 => 1D-myo-Inositol 1,5-bis(diphosphate) 2,3,4,6-tetrakisphosphate. ATP + 5-PP-InsP5 <=> ADP + 1D-myo-Inositol 1,5-bis(diphosphate) 2,3,4,6-tetrakisphosphate (R08964, EC 2.7.4.24). Catalysed by inositol-hexakisphosphate/diphosphoinositol-pentakisphosphate 1-kinase: PPIP5K2, PPIP5K1.
* D-myo-Inositol 1,3-bisphosphate => Inositol 1-phosphate. D-myo-Inositol 1,3-bisphosphate + H2O <=> Inositol 1-phosphate + Orthophosphate (R03330, EC 3.1.3.64). Catalysed by myotubularin: MTM1.
* 1D-myo-Inositol 3,4,5,6-tetrakisphosphate <=> 1D-myo-Inositol 1,3,4,5,6-pentakisphosphate. ATP + 1D-myo-Inositol 3,4,5,6-tetrakisphosphate <=> ADP + 1D-myo-Inositol 1,3,4,5,6-pentakisphosphate (R03479, EC 2.7.1.134). Catalysed by inositol-1,3,4-trisphosphate 5/6-kinase / inositol-tetrakisphosphate 1-kinase: ITPK1.
* D-Glucose 6-phosphate <=> 1D-myo-Inositol 3-phosphate (R07324, EC 5.5.1.4). Catalysed by myo-inositol-1-phosphate synthase: ISYNA1 (115349579).

This pathway is Inositol phosphate metabolism - Aquila chrysaetos chrysaetos (golden eagle).
KEGG pathway achc00562
Class: Metabolism > Carbohydrate metabolism

[Modules complete in this genome]
* Inositol phosphate metabolism, PI=> PIP2 => Ins(1,4,5)P3 => Ins(1,3,4,5)P4 (M00130)
* Inositol phosphate metabolism, Ins(1,3,4,5)P4 => Ins(1,3,4)P3 => myo-inositol (M00131)
* Inositol phosphate metabolism, Ins(1,3,4)P3 => phytate (M00132)
